One subsystem of Gut microbiome atlas model msp_0740, a genome-scale metabolic model of unclassified Lachnospiraceae (metagenomic species pangenome msp_0740): 159 reactions.
The model file names no subsystems; reactions are grouped by the subsystem or pathway that their identifiers have in BiGG, VMH, KEGG or MetaCyc, so a group may be only a fragment of its pathway.

reaction | equation | compartment | EC | gene rule | PMID
t_Cl | Cl- [boundary] <=> Cl- [cytosol] | several | - | - | -
t_Sulfate | Sulfate [boundary] <=> Sulfate [cytosol] | several | - | - | -
t_Cu2+ | Cu2+ [boundary] <=> Cu2+ [cytosol] | several | - | - | -
t_Mg | Mg [boundary] <=> Mg [cytosol] | several | - | - | -
t_Ca2+ | Ca2+ [boundary] <=> Ca2+ [cytosol] | several | - | - | -
t_NH3 | NH3 [boundary] <=> NH3 [cytosol] | several | - | - | -
t_H2O | H2O [boundary] <=> H2O [cytosol] | several | - | - | -
t_Biomass | Biomass [boundary] <=> Biomass [cytosol] | several | - | - | -
t_D-Lactate | D-Lactate [boundary] <=> D-Lactate [cytosol] | several | - | - | -
t_Ethanol | Ethanol [boundary] <=> Ethanol [cytosol] | several | - | - | -
t_Formate | Formate [boundary] <=> Formate [cytosol] | several | - | - | -
t_H2 | H2 [boundary] <=> H2 [cytosol] | several | - | - | -
t_L-Lactate | L-Lactate [boundary] <=> L-Lactate [cytosol] | several | - | - | -
t_Nitrite | Nitrite [boundary] <=> Nitrite [cytosol] | several | - | - | -
t_Phosphate | Phosphate [boundary] <=> Phosphate [cytosol] | several | - | - | -
t_Propionate | Propionate [boundary] <=> Propionate [cytosol] | several | - | - | -
t_O2 | O2 [boundary] <=> O2 [cytosol] | several | - | - | -
t_D-Glucose | D-Glucose [boundary] <=> D-Glucose [cytosol] | several | - | - | -
t_CO2 | CO2 [boundary] <=> CO2 [cytosol] | several | - | - | -
t_Acetate | Acetate [boundary] <=> Acetate [cytosol] | several | - | - | -
t_Succinate | Succinate [boundary] <=> Succinate [cytosol] | several | - | - | -
t_H2S | H2S [boundary] <=> H2S [cytosol] | several | - | - | -
t_Fe2 | Fe2+ [boundary] <=> Fe2+ [cytosol] | several | - | - | -
t_fe3 | fe3 [boundary] <=> fe3 [cytosol] | several | - | - | -
t_Acetaldehyde | Acetaldehyde [boundary] <=> Acetaldehyde [cytosol] | several | - | - | -
t_Adenosine | Adenosine [boundary] <=> Adenosine [cytosol] | several | - | - | -
t_Allantoin | Allantoin [boundary] <=> Allantoin [cytosol] | several | - | - | -
t_AMP | AMP [boundary] <=> AMP [cytosol] | several | - | - | -
t_Amylotriose | Amylotriose [boundary] <=> Amylotriose [cytosol] | several | - | - | -
t_BIOT | BIOT [boundary] <=> BIOT [cytosol] | several | - | - | -
t_Cytidine | Cytidine [boundary] <=> Cytidine [cytosol] | several | - | - | -
t_Cytosine | Cytosine [boundary] <=> Cytosine [cytosol] | several | - | - | -
t_DAlanine | D-Alanine [boundary] <=> D-Alanine [cytosol] | several | - | - | -
t_Deoxyadenosine | Deoxyadenosine [boundary] <=> Deoxyadenosine [cytosol] | several | - | - | -
t_Deoxycytidine | Deoxycytidine [boundary] <=> Deoxycytidine [cytosol] | several | - | - | -
t_Deoxyguanosine | Deoxyguanosine [boundary] <=> Deoxyguanosine [cytosol] | several | - | - | -
t_Deoxyinosine | Deoxyinosine [boundary] <=> Deoxyinosine [cytosol] | several | - | - | -
t_Deoxyuridine | Deoxyuridine [boundary] <=> Deoxyuridine [cytosol] | several | - | - | -
t_DRibose | D-Ribose [boundary] <=> D-Ribose [cytosol] | several | - | - | -
t_Glycerol | Glycerol [boundary] <=> Glycerol [cytosol] | several | - | - | -
t_GSH | GSH [boundary] <=> GSH [cytosol] | several | - | - | -
t_Guanine | Guanine [boundary] <=> Guanine [cytosol] | several | - | - | -
t_H2S2O3 | H2S2O3 [boundary] <=> H2S2O3 [cytosol] | several | - | - | -
t_Heme | Heme [boundary] <=> Heme [cytosol] | several | - | - | -
t_Homocysteine | Homocysteine [boundary] <=> Homocysteine [cytosol] | several | - | - | -
t_HYXN | HYXN [boundary] <=> HYXN [cytosol] | several | - | - | -
t_Inosine | Inosine [boundary] <=> Inosine [cytosol] | several | - | - | -
t_LACT | LACT [boundary] <=> LACT [cytosol] | several | - | - | -
t_LAlanine | L-Alanine [boundary] <=> L-Alanine [cytosol] | several | - | - | -
t_LArabinose | L-Arabinose [boundary] <=> L-Arabinose [cytosol] | several | - | - | -
t_LArginine | L-Arginine [boundary] <=> L-Arginine [cytosol] | several | - | - | -
t_LAsparagine | L-Asparagine [boundary] <=> L-Asparagine [cytosol] | several | - | - | -
t_LAspartate | L-Aspartate [boundary] <=> L-Aspartate [cytosol] | several | - | - | -
t_LCysteine | L-Cysteine [boundary] <=> L-Cysteine [cytosol] | several | - | - | -
t_LGlutamate | L-Glutamate [boundary] <=> L-Glutamate [cytosol] | several | - | - | -
t_LGlutamine | L-Glutamine [boundary] <=> L-Glutamine [cytosol] | several | - | - | -
t_LHistidine | L-Histidine [boundary] <=> L-Histidine [cytosol] | several | - | - | -
t_LInositol | L-Inositol [boundary] <=> L-Inositol [cytosol] | several | - | - | -
t_LIsoleucine | L-Isoleucine [boundary] <=> L-Isoleucine [cytosol] | several | - | - | -
t_LLeucine | L-Leucine [boundary] <=> L-Leucine [cytosol] | several | - | - | -
t_LLysine | L-Lysine [boundary] <=> L-Lysine [cytosol] | several | - | - | -
t_LMethionine | L-Methionine [boundary] <=> L-Methionine [cytosol] | several | - | - | -
t_LPhenylalanine | L-Phenylalanine [boundary] <=> L-Phenylalanine [cytosol] | several | - | - | -
t_LThreonine | L-Threonine [boundary] <=> L-Threonine [cytosol] | several | - | - | -
t_LTryptophan | L-Tryptophan [boundary] <=> L-Tryptophan [cytosol] | several | - | - | -
t_LTyrosine | L-Tyrosine [boundary] <=> L-Tyrosine [cytosol] | several | - | - | -
t_LValine | L-Valine [boundary] <=> L-Valine [cytosol] | several | - | - | -
t_Maltose | Maltose [boundary] <=> Maltose [cytosol] | several | - | - | -
t_Niacin | Niacin [boundary] <=> Niacin [cytosol] | several | - | - | -
t_Ornithine | Ornithine [boundary] <=> Ornithine [cytosol] | several | - | - | -
t_PPi | PPi [boundary] <=> PPi [cytosol] | several | - | - | -
t_Pyridoxol | Pyridoxol [boundary] <=> Pyridoxol [cytosol] | several | - | - | -
t_XAN | XAN [boundary] <=> XAN [cytosol] | several | - | - | -
t_1,3Propanediol | 1,3-Propanediol [boundary] <=> 1,3-Propanediol [cytosol] | several | - | - | -
t_5Deoxyadenosine | 5'-Deoxyadenosine [boundary] <=> 5'-Deoxyadenosine [cytosol] | several | - | - | -
t_Acetoacetate | Acetoacetate [boundary] <=> Acetoacetate [cytosol] | several | - | - | -
t_Calomide | Calomide [boundary] <=> Calomide [cytosol] | several | - | - | -
t_Cbl | Cbl [boundary] <=> Cbl [cytosol] | several | - | - | -
t_Citrate | Citrate [boundary] <=> Citrate [cytosol] | several | - | - | -
t_CysGly | Cys-Gly [boundary] <=> Cys-Gly [cytosol] | several | - | - | -
t_Dulcose | Dulcose [boundary] <=> Dulcose [cytosol] | several | - | - | -
t_Glycine | Glycine [boundary] <=> Glycine [cytosol] | several | - | - | -
t_Glycolaldehyde | Glycolaldehyde [boundary] <=> Glycolaldehyde [cytosol] | several | - | - | -
t_LProline | L-Proline [boundary] <=> L-Proline [cytosol] | several | - | - | -
t_Maltohexaose | Maltohexaose [boundary] <=> Maltohexaose [cytosol] | several | - | - | -
t_Methanol | Methanol [boundary] <=> Methanol [cytosol] | several | - | - | -
t_NAcetylDglucosamine | N-Acetyl-D-glucosamine [boundary] <=> N-Acetyl-D-glucosamine [cytosol] | several | - | - | -
t_PM | PM [boundary] <=> PM [cytosol] | several | - | - | -
t_Putrescine | Putrescine [boundary] <=> Putrescine [cytosol] | several | - | - | -
t_Pyridoxal | Pyridoxal [boundary] <=> Pyridoxal [cytosol] | several | - | - | -
t_Riboflavin | Riboflavin [boundary] <=> Riboflavin [cytosol] | several | - | - | -
t_Salicin | Salicin [boundary] <=> Salicin [cytosol] | several | - | - | -
t_Sorbitol | Sorbitol [boundary] <=> Sorbitol [cytosol] | several | - | - | -
t_Spermidine | Spermidine [boundary] <=> Spermidine [cytosol] | several | - | - | -
t_Sucrose | Sucrose [boundary] <=> Sucrose [cytosol] | several | - | - | -
t_Taurine | Taurine [boundary] <=> Taurine [cytosol] | several | - | - | -
t_Thiamin | Thiamin [boundary] <=> Thiamin [cytosol] | several | - | - | -
t_Thymidine | Thymidine [boundary] <=> Thymidine [cytosol] | several | - | - | -
t_Thyminose | Thyminose [boundary] <=> Thyminose [cytosol] | several | - | - | -
t_TRHL | TRHL [boundary] <=> TRHL [cytosol] | several | - | - | -
t_Uracil | Uracil [boundary] <=> Uracil [cytosol] | several | - | - | -
t_Uridine | Uridine [boundary] <=> Uridine [cytosol] | several | - | - | -
t_Ursin | Ursin [boundary] <=> Ursin [cytosol] | several | - | - | -
t_Mn2+ | Mn2+ [boundary] <=> Mn2+ [cytosol] | several | - | - | -
t_Formaldehyde | Formaldehyde [boundary] <=> Formaldehyde [cytosol] | several | - | - | -
t_Fumarate | Fumarate [boundary] <=> Fumarate [cytosol] | several | - | - | -
t_Adenine | Adenine [boundary] <=> Adenine [cytosol] | several | - | - | -
t_Nicotinamide | Nicotinamide [boundary] <=> Nicotinamide [cytosol] | several | - | - | -
t_4-Hydroxybenzoate | 4-Hydroxybenzoate [boundary] <=> 4-Hydroxybenzoate [cytosol] | several | - | - | -
t_Co2+ | Co2+ [boundary] <=> Co2+ [cytosol] | several | - | - | -
t_D-Arabinose | D-Arabinose [boundary] <=> D-Arabinose [cytosol] | several | - | - | -
t_D-Glutamate | D-Glutamate [boundary] <=> D-Glutamate [cytosol] | several | - | - | -
t_Nitrate | Nitrate [boundary] <=> Nitrate [cytosol] | several | - | - | -
t_Chorismate | Chorismate [boundary] <=> Chorismate [cytosol] | several | - | - | -
t_Folate | Folate [boundary] <=> Folate [cytosol] | several | - | - | -
t_N-Acetyl-D-mannosamine | N-Acetyl-D-mannosamine [boundary] <=> N-Acetyl-D-mannosamine [cytosol] | several | - | - | -
t_Siroheme | Siroheme [boundary] <=> Siroheme [cytosol] | several | - | - | -
t_Menaquinone 7 | Menaquinone 7 [boundary] <=> Menaquinone 7 [cytosol] | several | - | - | -
NADH dehydrogenase (menaquinone-7 & 4 protons) | NADH [cytosol] + 5 H+ [cytosol] + Menaquinone 7 [cytosol] => NAD [cytosol] + mql7 [cytosol] + 4 H+ [extracellularC] | several | 1.6.5.3 | - | -
NADH dehydrogenase (Menaquinone 7 & 2 protons) | NADH [cytosol] + 3 H+ [cytosol] + Menaquinone 7 [cytosol] => NAD [cytosol] + mql7 [cytosol] + 2 H+ [extracellularC] | several | - | - | -
t_2-Demethylmenaquinone 8 | 2-Demethylmenaquinone 8 [boundary] <=> 2-Demethylmenaquinone 8 [cytosol] | several | - | - | -
NADH dehydrogenase (demethylmenaquinone-8 & 3 protons) (periplasm) | NADH [cytosol] + 2-Demethylmenaquinone 8 [cytosol] + H+ [extracellularC] => NAD [cytosol] + 2-Demethylmenaquinol 8 [cytosol] | several | 1.6.5.3 | - | -
NADH dehydrogenase (demethylmenaquinone-8 & 2.8 protons) | NADH [cytosol] + 3.8 H+ [cytosol] + 2-Demethylmenaquinone 8 [cytosol] => NAD [cytosol] + 2-Demethylmenaquinol 8 [cytosol] + 2.8 H+ [extracellularC] | several | 1.6.5.3 | - | -
t_Menaquinone 8 | Menaquinone 8 [boundary] <=> Menaquinone 8 [cytosol] | several | - | - | -
NADH dehydrogenase (menaquinone-8 & 3 protons) (periplasm) | NADH [cytosol] + 4 H+ [cytosol] + Menaquinone 8 [cytosol] => NAD [cytosol] + Menaquinol 8 [cytosol] + 3 H+ [extracellularC] | several | 1.6.5.3 | - | -
NADH dehydrogenase (menaquinone-8 & 2 protons) | NADH [cytosol] + 3 H+ [cytosol] + Menaquinone 8 [cytosol] => NAD [cytosol] + Menaquinol 8 [cytosol] + 2 H+ [extracellularC] | several | 1.6.5.3 | - | -
t_Ubiquinone-8 | Ubiquinone-8 [boundary] <=> Ubiquinone-8 [cytosol] | several | - | - | -
t_2-Oxobutyrate | 2-Oxobutyrate [boundary] <=> 2-Oxobutyrate [cytosol] | several | - | - | -
t_3MOP | 3MOP [boundary] <=> 3MOP [cytosol] | several | - | - | -
t_Neu5Ac | Neu5Ac [boundary] <=> Neu5Ac [cytosol] | several | - | - | -
t_Glycerol-3-phosphate | Glycerol-3-phosphate [boundary] <=> Glycerol-3-phosphate [cytosol] | several | - | - | -
t_H+ | H+ [boundary] <=> H+ [cytosol] | several | - | - | -
t_Nicotinamide ribonucleotide | Nicotinamide ribonucleotide [boundary] <=> Nicotinamide ribonucleotide [cytosol] | several | - | - | -
t_PAN | PAN [boundary] <=> PAN [cytosol] | several | - | - | -
t_Pyridoxal phosphate | Pyridoxal phosphate [boundary] <=> Pyridoxal phosphate [cytosol] | several | - | - | -
t_Zn2+ | Zn2+ [boundary] <=> Zn2+ [cytosol] | several | - | - | -
t_1,2-Diacyl-sn-glycerol dioctadecanoyl | 1,2-Diacyl-sn-glycerol dioctadecanoyl [boundary] <=> 1,2-Diacyl-sn-glycerol dioctadecanoyl [cytosol] | several | - | - | -
t_meso-2,6-Diaminopimelate | meso-2,6-Diaminopimelate [boundary] <=> meso-2,6-Diaminopimelate [cytosol] | several | - | - | -
t_L-Serine | L-Serine [boundary] <=> L-Serine [cytosol] | several | - | - | -
t_D-Fructose | D-Fructose [boundary] <=> D-Fructose [cytosol] | several | - | - | -
t_D-Mannose | D-Mannose [boundary] <=> D-Mannose [cytosol] | several | - | - | -
t_Oxalate | Oxalate [boundary] <=> Oxalate [cytosol] | several | - | - | -
t_beta D-Galactose | beta D-Galactose [boundary] <=> beta D-Galactose [cytosol] | several | - | - | -
t_L-Fucose | L-Fucose [boundary] <=> L-Fucose [cytosol] | several | - | - | -
t_Arabinan | Arabinan [boundary] <=> Arabinan [cytosol] | several | - | - | -
t_Starch | Starch [boundary] <=> Starch [cytosol] | several | - | - | -
t_octanoate | octanoate [boundary] <=> octanoate [cytosol] | several | - | - | -
t_Melibiose | Melibiose [boundary] <=> Melibiose [cytosol] | several | - | - | -
t_Amylose | Amylose [boundary] <=> Amylose [cytosol] | several | - | - | -
t_Raffinose_Melitose | Melitose [boundary] <=> Melitose [cytosol] | several | - | - | -
t_Isovaleric_acid | Isovaleric acid [boundary] <=> Isovaleric acid [cytosol] | several | - | - | -
t_H2O2 | H2O2 [boundary] <=> H2O2 [cytosol] | several | - | - | -
t_Nitric_oxide | NO [boundary] <=> NO [cytosol] | several | - | - | -
NADH dehydrogenase (ubiquinone-8 & 3 protons) (periplasm) | NADH [cytosol] + 4 H+ [cytosol] + Ubiquinone-8 [cytosol] => NAD [cytosol] + Ubiquinol-8 [cytosol] + 3 H+ [extracellularC] | several | 1.6.5.3 | - | -
NADH:ubiquinone oxidoreductase | QH2 [cytosol] => Q [cytosol] + 2 H+ [extracellularC] | several | 1.6.5.3, 1.6.99.3 | - | -
NADH dehydrogenase (ubiquinone-8 & 4 protons) | NADH [cytosol] + 5 H+ [cytosol] + Ubiquinone-8 [cytosol] => NAD [cytosol] + Ubiquinol-8 [cytosol] + 4 H+ [extracellularC] | several | 1.6.5.3 | - | -
NADH dehydrogenase (methylmenaquinone-7 & 4 protons) | NADH [cytosol] + 5 H+ [cytosol] + methylmenaquinone 7 [cytosol] => NAD [cytosol] + methymenaquinol 7 [cytosol] + 4 H+ [extracellularC] | several | 1.6.5.3 | - | -
NADH dehydrogenase (ubiquinone-8 & 3.5 protons) | NADH [cytosol] + 4.5 H+ [cytosol] + Ubiquinone-8 [cytosol] => NAD [cytosol] + Ubiquinol-8 [cytosol] + 3.5 H+ [extracellularC] | several | 1.6.5.3 | - | -
t_Sulfite | Sulfite [boundary] <=> Sulfite [cytosol] | several | - | - | -

Subsystem: Transport